MapMan bin: Cell division > mitochondrion/peroxisome binary fission > mitochondrion fission > mitochondrial fission factor (NETWORK/ELM1)
Species: Oryza sativa Japonica Group
Database: MapMan bin assignment (MapMan store resource 541)
Identifier: 13.6.5.1
Parent bin: Cell division > mitochondrion/peroxisome binary fission > mitochondrion fission

Genes assigned to this bin (2):
- LOC4335794 (mitochondrial fission protein ELM1)
- LOC9270293 (mitochondrial fission protein ELM1)
